A KEGG organism pathway
Organism: Helicobacter cinaedi PAGU611 (Prokaryotes > Bacteria > Campylobacterota > Helicobacter)
Derived from the reference map by orthology, which does not show that the pathway is active here.

Reaction sequence 1
1) Acetyl-CoA <=> Acetyl phosphate. Acetyl-CoA + Orthophosphate <=> CoA + Acetyl phosphate (R00230, EC 2.3.1.8). Catalysed by phosphate acetyltransferase: pta (HCN_1896).
2) Acetyl phosphate <=> Acetate. ATP + Acetate <=> ADP + Acetyl phosphate (R00315, EC 2.7.2.1). Catalysed by acetate kinase: ackA (HCN_1895).

This pathway is Taurine and hypotaurine metabolism - Helicobacter cinaedi PAGU611.
KEGG pathway hcp00430
Class: Metabolism > Metabolism of other amino acids

Modules complete in this genome
  Phosphate acetyltransferase-acetate kinase pathway, acetyl-CoA => acetate (M00579)
